Photosynthesis > photophosphorylation > photosystem II > photosynthetic acclimation > non-photochemical quenching (NPQ) > qH-type antenna quenching > NPQ-regulatory lipocalin (LCNP)
Utricularia gibba, MapMan bin assignment (PLAZA 5.0)

Identifier: 1.1.1.5.3.2.1
Parent bin: Photosynthesis > photophosphorylation > photosystem II > photosynthetic acclimation > non-photochemical quenching (NPQ) > qH-type antenna quenching

Genes assigned to this bin (1):
- unitig_62.g23277
